Carbohydrate-active enzymes of one genome, by CAZy family (locus or protein name [GenBank protein]).
Glycoside Hydrolases (GH) in 7 proteins; GlycosylTransferases (GT) in 8 proteins; Carbohydrate Esterases (CE) in 1 proteins; Carbohydrate-Binding Modules (CBM) in 3 proteins

GH3
  BH0002 [AAX16528.1]
  BH0620 [AAX17122.1]
GH23
  BH0259 [AAX16776.1]
GH63
  BH0381 [AAX16890.1]
GH77
  BH0166 [AAX16683.1]
GH170
  AXX13_A0480 [ANA43740.1]
GHnc
  BH0531 [AAX17035.1]
GT2
  BH0572 [AAX17079.1]
GT4
  BH0454 [AAX16963.1]
GT28
  BH0767 [AAX17262.1]
GT51
  BH0732 [AAX17230.1]
GT119
  AXX13_03630 [ANA43516.1]
  BH0719 [AAX17217.1]
  AXX13_01495 [ANA43118.1]
  BH0302 [AAX16819.1]
CE9
  BH0151 [AAX16670.1]
CBM50
  AXX13_03860 [ANA43559.1]
CBM50+CBM50
  AXX13_01295 [ANA43078.1]
CBM50+CBM50+CBM50+CBM50+CBM50
  AXX13_03145 [ANA43425.1]

Name of this entry: Borrelia hermsii DAH.